Organism: Pseudonocardia thermophila. Proteins placed by automatic annotation (unreviewed entries).

Sub-pathway: AMP from ADP
Step 1 of 1: adenylate kinase (EC 2.7.4.3). Genes: adk (SAMN05443637_11653, A0A1M6X5V9)
  AMP + ATP = 2 ADP [RHEA:12973]

Sub-pathway: AMP from adenine
Step 1 of 1: adenine phosphoribosyltransferase (EC 2.4.2.7). Genes: apt (SAMN05443637_12295, A0A1M6Z5I1)
  AMP + diphosphate = 5-phospho-alpha-D-ribose 1-diphosphate + adenine [RHEA:16609]

Pathway: AMP biosynthesis via salvage pathway (purine metabolism) in Pseudonocardia thermophila.
